# Bacterial secretion system - Corynebacterium urogenitale
KEGG pathway cuo03070
Organism: Corynebacterium urogenitale (Prokaryotes > Bacteria > Actinomycetota > Corynebacterium)
Projected from a reference pathway through KEGG orthologs, so not all of it need apply to this organism.
Class: Environmental Information Processing > Membrane transport

Genes:
CUROG_05350: preprotein translocase subunit SecD [K03072]
CUROG_05345: preprotein translocase subunit SecF [K03074]
CUROG_09015: preprotein translocase subunit SecE [K03073]
CUROG_05070: preprotein translocase subunit SecG [K03075]
CUROG_08710: preprotein translocase subunit SecY [K03076]
CUROG_05355: preprotein translocase subunit YajC [K03210]
misCB (CUROG_00835): Membrane protein insertase MisCB precursor [K03217]
yidC (CUROG_10525): Membrane protein insertase YidC [K03217]
CUROG_04615: preprotein translocase subunit SecA [K03070; EC 7.4.2.8]
CUROG_08000: preprotein translocase subunit SecA [K03070; EC 7.4.2.8]
ftsY (CUROG_06165): Signal recognition particle receptor FtsY [K03110]
ffh (CUROG_06155): Signal recognition particle protein [K03106; EC 3.6.5.4]
tatA (CUROG_04770): Sec-independent protein translocase protein TatA [K03116]
CUROG_06945: sec-independent translocase [K03117]
tatC (CUROG_04765): Sec-independent protein translocase protein TatC [K03118]
